CDP-diacylglycerol biosynthesis II

Organism: Zea mays NC350
Source: MaizeGDB_E2P2_NC350 E2P2 pathway table (computationally predicted pathway/genome database)

Identifier: PWY0-1319
Pathway class: CDP-diacylglycerol Biosynthesis
Part of: phosphatidylglycerol biosynthesis I (plastidic)
Linked pathways: glycerone phosphate -> glycolysis I (from glucose 6-phosphate); a CDP-diacylglycerol -> cardiolipin biosynthesis I -> phosphatidylserine and phosphatidylethanolamine biosynthesis I
Evidence in the reference record: experimental

Summary (from the reference record of this pathway):
This pathway occurs in the plastid. It supplies CDP-diacylglycerol for phosphatidylglycerol biosynthesis. Plastid envelop and thylakoid membranes are predominated by glycolipids. Phosphatidylglycerol is the the only phospholipid found in chloroplast thylakoids, and is critical for the structural and functional integrity of the thylakoid membranes. Note that this pathway is different from CDP-diacylglycerol biosynthesis I. For the two acyl transfer reactions, the acyl donors are acyl-ACP, not acyl-CoA. In this pathway, phosphatidylglycerol is assembled de novo from the newly synthesized fatty acids (acyl-ACPs) within the plastid. It is also referred as the prokaryotic pathway. In Arabidopsis, this pathway accounts for about 85% of phosphatidylglycerol in the plastid.

Reactions in order:
1. glycerone phosphate + NAD(P)H + H+ => sn-glycerol 3-phosphate + NAD(P)+ (EC 1.1.1.94; GLYC3PDEHYDROGBIOSYN-RXN)
   no enzyme is linked to this step in the database
2. an acyl-[acyl-carrier protein] + sn-glycerol 3-phosphate => a 2-lysophosphatidate + a soluble [acyl-carrier protein] (EC 2.3.1.15; RXN-10462)
   enzyme: glycerol-3-phosphate 1-O-acyltransferase, encoded by Zm00036ab005540, Zm00036ab025140, Zm00036ab049740, Zm00036ab058150, Zm00036ab065470, Zm00036ab118950, Zm00036ab131170, Zm00036ab140830, Zm00036ab151430, Zm00036ab163400, Zm00036ab178700, Zm00036ab230420, Zm00036ab298720, Zm00036ab333290, Zm00036ab358220, Zm00036ab362270, Zm00036ab370090, Zm00036ab407060
3. a 2-lysophosphatidate + an acyl-[acyl-carrier protein] => a phosphatidate + a soluble [acyl-carrier protein] (EC 2.3.1.51; 1-ACYLGLYCEROL-3-P-ACYLTRANSFER-RXN)
   enzyme: 1-acylglycerol-3-phosphate O-acyltransferase, encoded by Zm00036ab106090, Zm00036ab118140, Zm00036ab155360, Zm00036ab170930, Zm00036ab226350, Zm00036ab301070
4. CTP + a phosphatidate + H+ => a CDP-diacylglycerol + diphosphate (EC 2.7.7.41; CDPDIGLYSYN-RXN)
   enzyme: phosphatidate cytidylyltransferase, encoded by Zm00036ab101010, Zm00036ab102970, Zm00036ab156500, Zm00036ab207120, Zm00036ab214280, Zm00036ab236540, Zm00036ab381720, Zm00036ab381730

Genes (32): Zm00036ab005540, Zm00036ab025140, Zm00036ab049740, Zm00036ab058150, Zm00036ab065470, Zm00036ab118950, Zm00036ab131170, Zm00036ab140830, Zm00036ab151430, Zm00036ab163400, Zm00036ab178700, Zm00036ab230420, Zm00036ab298720, Zm00036ab333290, Zm00036ab358220, Zm00036ab362270, Zm00036ab370090, Zm00036ab407060, Zm00036ab106090, Zm00036ab118140, Zm00036ab155360, Zm00036ab170930, Zm00036ab226350, Zm00036ab301070, Zm00036ab101010, Zm00036ab102970, Zm00036ab156500, Zm00036ab207120, Zm00036ab214280, Zm00036ab236540, Zm00036ab381720, Zm00036ab381730
